Nitrogen metabolism in Leminorella richardii
Subsystem of 158841.3 (emmamglass/ProbioticsAndWomensHealth), a genome-scale metabolic model of Leminorella richardii. It holds 5 reactions and 18 genes.
The model file names no subsystems; reactions are grouped by the subsystem or pathway that their identifiers have in BiGG, VMH, KEGG or MetaCyc, so a group may be only a fragment of its pathway.
Gene identifiers with a prefix, such as cvo:CVOL_0997, appear to be sequence matches in KEGG and can belong to other species.

reaction | equation | compartment | EC | gene rule | PMID
rxn03978_c: ammonia:ferricytochrome-c oxidoreductase | 2 H2O + NH3 + 6 Cytochrome c3+ <-> Nitrite + 7 H+ + 6 Cytochrome c2+ | cytosol | 1.7.2.2 | cvo:CVOL_0997 or pgb:H744_1c1099 or lri:NCTC12151_03528 or senb:BN855_43540 or bse:Bsel_1304 or lri:NCTC12151_03523 or prag:EKN56_20175 or cyo:CD187_22175 | -
rxn01016_c: ATP:carbamate phosphotransferase | Carbamate + ATP <-> ADP + Carbamoylphosphate | cytosol | 2.7.2.2 | haxi:HAALTHF_04080n or carc:NY10_818 or lri:NCTC12151_02657 or lri:NCTC12151_02656 or lri:NCTC12151_01410 or lri:NCTC12151_02777 | -
rxn06874_c: reduced ferredoxin:dinitrogen oxidoreductase (ATP-hydrolysing) | N2 + 16 H2O + 16 ATP + 8 Reducedferredoxin <-> 16 ADP + 16 Phosphate + 2 NH3 + 6 H+ + 8 Oxidizedferredoxin + H2 | cytosol | 1.18.6.1 | mka:MK1416 or rsq:Rsph17025_0774 | -
rxn00388_c: Nitrile aminohydrolase | R-CN + 2 H2O <-> NH3 + Carboxylic acid | cytosol | 3.5.5.1, 3.5.5.2, 3.5.5.5 | pat:Patl_0189 | -
rxn27936_c: Hydroxylamine Reductase (Nadh) | Hydroxylamine + NADH + 2 H+ -> H2O + NAD + NH3 | cytosol | 1.7.1.10, 1.7.99.1 | lri:NCTC12151_01383 | -